A KEGG organism pathway
Organism: Drosophila yakuba (Eukaryotes > Animals > Insects > Diptera)
The steps and any description are KEGG's general ones. This genome's genes are matched to them by orthology.

Interactions and regulation (reference wiring, genes placed by orthology)
Dyak_GE15963 [DCHS1_2] indirectly activates the complex of Dyak_GE26432 [WWC1] + Dyak_GE17360 [NF2].
Dyak_GE14764 [FAT4] indirectly activates the complex of Dyak_GE26432 [WWC1] + Dyak_GE17360 [NF2].
Dyak_GE15064 [CSNK1E]/Dyak_GE23340 [CSNK1E] indirectly activates the complex of Dyak_GE26432 [WWC1] + Dyak_GE17360 [NF2].
Dyak_GE26432 [WWC1] indirectly activates the complex of Dyak_GE23988 [SAV1] + Dyak_GE13841 [STK3].
Dyak_GE23984 [RASSF2_4] inhibits Dyak_GE13841 [STK3].
Dyak_GE13841 [STK3] activates Dyak_GE23359 [LATS1_2] and Dyak_GE10299 [MOB1] by phosphorylation.
Dyak_GE23359 [LATS1_2] inhibits Dyak_GE11487 [YAP1] by phosphorylation.
Dyak_GE16135 [AJUBA] inhibits Dyak_GE23988 [SAV1] and Dyak_GE23359 [LATS1_2].
Dyak_GE11487 [YAP1] binds Dyak_GE17227 [TEAD].
Dyak_GE15963 [DCHS1_2] indirectly activates the complex of Dyak_GE26432 [WWC1] + Dyak_GE17360 [NF2] + Dyak_GE16836 [EX].
Dyak_GE14764 [FAT4] indirectly activates the complex of Dyak_GE26432 [WWC1] + Dyak_GE17360 [NF2] + Dyak_GE16836 [EX].
Dyak_GE15064 [CSNK1E]/Dyak_GE23340 [CSNK1E] indirectly activates the complex of Dyak_GE26432 [WWC1] + Dyak_GE17360 [NF2] + Dyak_GE16836 [EX].
Dyak_GE26432 [WWC1] indirectly activates the complex of Dyak_GE23988 [SAV1] + Dyak_GE13841 [STK3].
Dyak_GE23359 [LATS1_2] inhibits Dyak_GE11487 [YAP1].
Dyak_GE10214 [PAK1]/Dyak_GE26311 [PAK1] indirectly activates Dyak_GE17227 [TEAD].

Genes
Dyak_GE10214: uncharacterized protein, isoform B [K04409; EC 2.7.11.1]
Dyak_GE10299: uncharacterized protein [K06685]
Dyak_GE11487: uncharacterized protein, isoform B [K16687]
Dyak_GE13841: uncharacterized protein [K04412]
Dyak_GE14764: uncharacterized protein [K16669]
Dyak_GE15064: uncharacterized protein [K08960; EC 2.7.11.1]
Dyak_GE15963: uncharacterized protein, isoform A [K16507]
Dyak_GE16135: uncharacterized protein [K16682]
Dyak_GE16836: uncharacterized protein [K16683]
Dyak_GE17227: uncharacterized protein [K09448]
Dyak_GE17360: uncharacterized protein [K16684]
Dyak_GE23340: uncharacterized protein, isoform F [K08960; EC 2.7.11.1]
Dyak_GE23359: uncharacterized protein [K08791; EC 2.7.11.1]
Dyak_GE23984: uncharacterized protein [K09851]
Dyak_GE23988: uncharacterized protein, isoform C [K16686]
Dyak_GE26311: uncharacterized protein [K04409; EC 2.7.11.1]
Dyak_GE26432: uncharacterized protein [K16685]

This pathway is Hippo signaling pathway - multiple species - Drosophila yakuba.
KEGG pathway dya04392
Class: Environmental Information Processing > Signal transduction

Hippo signaling pathways control diverse aspects of cell proliferation, survival, and morphogenesis in eukaryotes. The core organization of these networks is conserved over a billion years of evolution, with related forms described in animals and fungi. In Drosophila and mammals, Hippo/MST co-operate with Mats/Mob1 and Salvador/WW45 to activate Warts/LATS, which negatively regulates Yorkie/YAP. Yorkie/YAP interact with Scalloped/TEAD to promote gene transcriptions and control organ size through the balance between cell proliferation and apoptosis. In C. elegans, WTS-1 YAP-1 EGL-44 axis is conserved and regulates thermotolerance and healthy lifespan. In S. cerevisiae, the LATS-related Dbf2 or Dbf20 kinase in complex with Mob1 controls mitotic exit and cytokinesis, and the Hippo/MST family of kinases, STE-20, modulates Tec1, the putative yeast TEAD ortholog.
